Pathway: One carbon pool by folate - Xanthomonas vesicatoria
KEGG pathway xve00670
Organism: Xanthomonas vesicatoria (Prokaryotes > Bacteria > other Gammaproteobacteria > Xanthomonas)
Derived from the reference map by orthology, which does not show that the pathway is active here.
Class: Metabolism > Metabolism of cofactors and vitamins

## Methionine degradation (module M00035, complete in this genome)
Step 1: L-Methionine => S-Adenosyl-L-methionine. Orthophosphate + Diphosphate + S-Adenosyl-L-methionine <=> ATP + L-Methionine + H2O (R00177, EC 2.5.1.6). Catalysed by S-adenosylmethionine synthetase: BJD12_17080.
Step 2: S-Adenosyl-L-methionine => S-Adenosyl-L-homocysteine. S-Adenosyl-L-methionine + DNA cytosine <=> S-Adenosyl-L-homocysteine + 5-Methylcytosine in DNA (R04858, EC 2.1.1.37). Catalysed by DNA (cytosine-5)-methyltransferase 1: BJD12_15530, BJD12_15535.
Step 3: S-Adenosyl-L-homocysteine => L-Homocysteine. S-Adenosyl-L-homocysteine + H2O <=> Adenosine + L-Homocysteine (R00192, EC 3.13.2.1). Catalysed by adenosylhomocysteinase: BJD12_17030.
Step 4: L-Serine + L-Homocysteine => L-Cystathionine. L-Serine + L-Homocysteine <=> L-Cystathionine + H2O (R01290, EC 4.2.1.22). Catalysed by cystathionine beta-synthase: BJD12_08915.

## Betaine biosynthesis, choline => betaine (module M00555, complete in this genome)
Step 1: Choline => Betaine aldehyde. Choline + Acceptor <=> Betaine aldehyde + Reduced acceptor (R01025, EC 1.1.99.1). Catalysed by choline dehydrogenase: BJD12_08665.
Step 2: Betaine aldehyde => Betaine. Betaine aldehyde + NAD+ + H2O <=> Betaine + NADH + 2 H+ (R02565, EC 1.2.1.8). Catalysed by betaine-aldehyde dehydrogenase: BJD12_08660. Alternatively: Betaine aldehyde + NADP+ + H2O <=> Betaine + NADPH + 2 H+ (R02566, EC 1.2.1.8). Catalysed by betaine-aldehyde dehydrogenase: BJD12_08660.

## C1-unit interconversion, prokaryotes (module M00140, partly present)
Step 1: Tetrahydrofolate <=> 5,10-Methylenetetrahydrofolate. 5,10-Methylenetetrahydrofolate + Glycine + H2O <=> Tetrahydrofolate + L-Serine (R00945, EC 2.1.2.1). Catalysed by glycine hydroxymethyltransferase: glyA (BJD12_16690).
Step 2: 5,10-Methylenetetrahydrofolate <=> 5,10-Methenyltetrahydrofolate. 5,10-Methylenetetrahydrofolate + NADP+ <=> 5,10-Methenyltetrahydrofolate + NADPH (R01220, EC 1.5.1.5). Catalysed by methylenetetrahydrofolate dehydrogenase (NADP+) / methenyltetrahydrofolate cyclohydrolase: BJD12_02475.
Step 3: 5,10-Methenyltetrahydrofolate <=> 10-Formyltetrahydrofolate. 5,10-Methenyltetrahydrofolate + H2O <=> 10-Formyltetrahydrofolate + H+ (R01655, EC 3.5.4.9). Catalysed by methylenetetrahydrofolate dehydrogenase (NADP+) / methenyltetrahydrofolate cyclohydrolase: BJD12_02475.
Step 4: 10-Formyltetrahydrofolate <=> Tetrahydrofolate. Reaction R00943. No gene is listed for this step.

## Further reactions
L-Cystathionine => L-Cysteine. L-Cystathionine + H2O <=> L-Cysteine + Ammonia + 2-Oxobutanoate (R01001, EC 4.4.1.1). Catalysed by cystathionine gamma-lyase: BJD12_08910.
5-Methyltetrahydrofolate <=> Tetrahydrofolate. 5-Methyltetrahydrofolate + L-Homocysteine <=> Tetrahydrofolate + L-Methionine (R00946, EC 2.1.1.13). Catalysed by 5-methyltetrahydrofolate--homocysteine methyltransferase: BJD12_21135, BJD12_21140.
Tetrahydrofolate <=> 5,10-Methylenetetrahydrofolate. [Protein]-S8-aminomethyldihydrolipoyllysine + Tetrahydrofolate <=> Dihydrolipoylprotein + 5,10-Methylenetetrahydrofolate + Ammonia (R04125, EC 2.1.2.10). Catalysed by glycine cleavage system T protein (aminomethyltransferase): BJD12_06150.
5,10-Methylenetetrahydrofolate <=> Dihydrofolate. dUMP + 5,10-Methylenetetrahydrofolate <=> Dihydrofolate + dTMP (R02101, EC 2.1.1.45). Catalysed by thymidylate synthase: BJD12_17215.
Dihydrofolate <=> Tetrahydrofolate. Tetrahydrofolate + NAD+ <=> Dihydrofolate + NADH + H+ (R00936, EC 1.5.1.3). Catalysed by dihydrofolate reductase: BJD12_17225.
Dihydrofolate <=> Tetrahydrofolate. Tetrahydrofolate + NADP+ <=> Dihydrofolate + NADPH + H+ (R00939, EC 1.5.1.3). Catalysed by dihydrofolate reductase: BJD12_17225.
5,10-Methylenetetrahydrofolate => 5-Methyltetrahydrofolate. 5-Methyltetrahydrofolate + NAD+ <=> 5,10-Methylenetetrahydrofolate + NADH + H+ (R07168, EC 1.5.1.54). Catalysed by methylenetetrahydrofolate reductase (NADH): BJD12_14275, BJD12_16955.
5,10-Methenyltetrahydrofolate => Folinic acid. Folinic acid <=> 5,10-Methenyltetrahydrofolate + H2O (R02300, EC 2.1.2.10). Catalysed by glycine cleavage system T protein (aminomethyltransferase): BJD12_06150.
Folinic acid => 5,10-Methenyltetrahydrofolate. ATP + Folinic acid + H+ <=> ADP + Orthophosphate + 5,10-Methenyltetrahydrofolate (R02301, EC 6.3.3.2). Catalysed by 5-formyltetrahydrofolate cyclo-ligase: BJD12_07805.
5,10-Methenyltetrahydrofolate => Tetrahydrofolate. 5'-Phosphoribosylglycinamide + 5,10-Methenyltetrahydrofolate + H2O <=> 5'-Phosphoribosyl-N-formylglycinamide + Tetrahydrofolate (R04326, EC 2.1.2.2). Catalysed by phosphoribosylglycinamide formyltransferase 1: BJD12_05690.
10-Formyltetrahydrofolate => Tetrahydrofolate. 10-Formyltetrahydrofolate + H2O <=> Formate + Tetrahydrofolate (R00944, EC 3.5.1.10). Catalysed by formyltetrahydrofolate deformylase: BJD12_14255.
10-Formyltetrahydrofolate <=> Tetrahydrofolate. 10-Formyltetrahydrofolate + 5'-Phosphoribosylglycinamide <=> Tetrahydrofolate + 5'-Phosphoribosyl-N-formylglycinamide (R04325, EC 2.1.2.2). Catalysed by phosphoribosylglycinamide formyltransferase 1: BJD12_05690.
10-Formyltetrahydrofolate <=> Tetrahydrofolate. 10-Formyltetrahydrofolate + 1-(5'-Phosphoribosyl)-5-amino-4-imidazolecarboxamide <=> Tetrahydrofolate + 1-(5'-Phosphoribosyl)-5-formamido-4-imidazolecarboxamide (R04560, EC 2.1.2.3). Catalysed by phosphoribosylaminoimidazolecarboxamide formyltransferase / IMP cyclohydrolase: BJD12_15200.
L-Homocysteine => L-Methionine. S-Methyl-L-methionine + L-Homocysteine <=> 2 L-Methionine (R11063, EC 2.1.1.10). Catalysed by homocysteine S-methyltransferase: BJD12_20375.
Folate => Tetrahydrofolate. Tetrahydrofolate + 2 NAD+ <=> Folate + 2 NADH + 2 H+ (R00937, EC 1.5.1.3). Catalysed by dihydrofolate reductase: BJD12_17225.
Folate => Tetrahydrofolate. Tetrahydrofolate + 2 NADP+ <=> Folate + 2 NADPH + 2 H+ (R00940, EC 1.5.1.3). Catalysed by dihydrofolate reductase: BJD12_17225.
Folate <=> Dihydrofolate. Dihydrofolate + NAD+ <=> Folate + NADH + H+ (R02235, EC 1.5.1.3). Catalysed by dihydrofolate reductase: BJD12_17225.
Folate <=> Dihydrofolate. Dihydrofolate + NADP+ <=> Folate + NADPH + H+ (R02236, EC 1.5.1.3). Catalysed by dihydrofolate reductase: BJD12_17225.

## Other genes on the map
BJD12_19360: glycine dehydrogenase (aminomethyl-transferring) [K00281; EC 1.4.4.2]
BJD12_09185: dihydrolipoyl dehydrogenase [K00382; EC 1.8.1.4]
BJD12_21010: dihydrolipoyl dehydrogenase [K00382; EC 1.8.1.4]
BJD12_06145: glycine cleavage system protein H [K02437]

## Modules complete in this genome
Tetrahydrofolate biosynthesis, GTP => THF (M00126)
Methionine degradation (M00035)
Cysteine biosynthesis, homocysteine + serine => cysteine (M00338)
Betaine biosynthesis, choline => betaine (M00555)
Glycine cleavage system (M00621)
